MapMan bin: Protein homeostasis > autophagy > phagophore expansion > membrane shuttling > ATG9-2-18 membrane-recruiting complex > component ATG18
Species: Saccharum spontaneum
Database: MapMan bin assignment (PLAZA 5.0)
Identifier: 19.3.3.5.1.3
Parent bin: Protein homeostasis > autophagy > phagophore expansion > membrane shuttling > ATG9-2-18 membrane-recruiting complex

Genes assigned to this bin (18):
Sspon.02G0001300-1A, Sspon.03G0004490-1A, Sspon.03G0004490-2C, Sspon.03G0004490-3D, Sspon.03G0021660-1A, Sspon.03G0021660-2B, Sspon.03G0021660-3C, Sspon.03G0021660-4D, Sspon.03G0027450-1B, Sspon.03G0027450-2C, Sspon.04G0031100-1C, Sspon.04G0031100-2D, Sspon.07G0023840-1B, Sspon.07G0023840-2C, Sspon.07G0023840-3D, Sspon.07G0025820-1B, Sspon.07G0025820-2C, Sspon.07G0025820-3D
